L-valine biosynthesis in Baekduia soli

Class: Amino-acid biosynthesis. Proteins placed by automatic annotation (unreviewed entries).

Sub-pathway: L-valine from pyruvate
Step 1 of 4: acetolactate synthase (EC 2.2.1.6). Genes: ilvB (FSW04_15620, A0A5B8U777), ilvN (FSW04_15625, A0A5B8U7E3), ilvB (FSW04_20425, A0A5B8U9N6)
  2 pyruvate + H(+) = (2S)-2-acetolactate + CO2 [RHEA:25249]
Step 2 of 4: ketol-acid reductoisomerase (NADP(+)) (EC 1.1.1.86); ketol-acid reductoisomerase [NAD(P)(+)] (EC 1.1.1.383). Genes: ilvC (FSW04_15680, A0A5B8U7F3)
  (2R)-2,3-dihydroxy-3-methylbutanoate + NADP(+) = (2S)-2-acetolactate + NADPH + H(+) [RHEA:22068]
  (2R,3R)-2,3-dihydroxy-3-methylpentanoate + NADP(+) = (S)-2-ethyl-2-hydroxy-3-oxobutanoate + NADPH + H(+) [RHEA:13493]
Step 4 of 4: branched-chain-amino-acid transaminase (EC 2.6.1.42). Genes: ilvE (FSW04_17380, A0A5B8U967)
  L-isoleucine + 2-oxoglutarate = (S)-3-methyl-2-oxopentanoate + L-glutamate [RHEA:24801]
  L-valine + 2-oxoglutarate = 3-methyl-2-oxobutanoate + L-glutamate [RHEA:24813]
  L-leucine + 2-oxoglutarate = 4-methyl-2-oxopentanoate + L-glutamate [RHEA:18321]
